ROS detoxification in Intestinimonas butyriciproducens SRB 521 5 I
Subsystem of AGORA2 Intestinimonas butyriciproducens SRB 521 5 I, a genome-scale metabolic model of Intestinimonas butyriciproducens SRB 521 5 I, version 2.01. It holds 3 reactions and 3 genes.
Reactions are grouped by the subsystem they have in other AGORA2 strains.

1. Superoxide Dismutase (SPODM), EC 1.15.1.1
   2 proton + 2 superoxide -> Hydrogen peroxide + O2  (cytoplasm)
   Genes: Intestinimonas_butyriciproducens_SRB_521_5_I__.RAST.CDS.2081

2. hydrogen peroxide reductase (thioredoxin) (THIORDXi), EC 1.11.1.7
   Hydrogen peroxide + Reduced thioredoxin -> 2 Water + Oxidized thioredoxin  (cytoplasm)
   Genes: Intestinimonas_butyriciproducens_SRB_521_5_I__.RAST.CDS.2266

3. Hydrogen-Peroxide:Hydrogen-Peroxide Oxidoreductase Ec:1.11.1.6 (r0010)
   2 Hydrogen peroxide -> 2 Water + O2  (cytoplasm)
   Genes: Intestinimonas_butyriciproducens_SRB_521_5_I__.RAST.CDS.1545